A KEGG organism pathway
Organism: Burkholderia cepacia DDS 7H-2 (Prokaryotes > Bacteria > Betaproteobacteria > Burkholderia)
Derived from the reference map by orthology, which does not show that the pathway is active here.

[Reaction sequence 1]
1. Phosphoenolpyruvate + D-Erythrose 4-phosphate => 2-Dehydro-3-deoxy-D-arabino-heptonate 7-phosphate. Phosphoenolpyruvate + D-Erythrose 4-phosphate + H2O <=> 2-Dehydro-3-deoxy-D-arabino-heptonate 7-phosphate + Orthophosphate (R01826, EC 2.5.1.54). Catalysed by 3-deoxy-7-phosphoheptulonate synthase: DM42_1099, DM42_5226.
2. 2-Dehydro-3-deoxy-D-arabino-heptonate 7-phosphate => 3-Dehydroquinate. 2-Dehydro-3-deoxy-D-arabino-heptonate 7-phosphate <=> 3-Dehydroquinate + Orthophosphate (R03083, EC 4.2.3.4). Catalysed by 3-dehydroquinate synthase: aroB (DM42_1428).
3. 3-Dehydroquinate <=> 3-Dehydroshikimate. 3-Dehydroquinate <=> 3-Dehydroshikimate + H2O (R03084, EC 4.2.1.10). Catalysed by 3-dehydroquinate dehydratase II: aroQ (DM42_1235), aroQ (DM42_5472).
4. 3-Dehydroshikimate <=> Shikimate. Shikimate + NADP+ <=> 3-Dehydroshikimate + NADPH + H+ (R02413, EC 1.1.1.25). Catalysed by shikimate dehydrogenase: aroE (DM42_1229), aroE (DM42_6861).
5. Shikimate => Shikimate 3-phosphate. ATP + Shikimate <=> ADP + Shikimate 3-phosphate (R02412, EC 2.7.1.71). Catalysed by shikimate kinase: DM42_1429.
6. Shikimate 3-phosphate <=> 5-O-(1-Carboxyvinyl)-3-phosphoshikimate. Phosphoenolpyruvate + Shikimate 3-phosphate <=> Orthophosphate + 5-O-(1-Carboxyvinyl)-3-phosphoshikimate (R03460, EC 2.5.1.19). Catalysed by 3-phosphoshikimate 1-carboxyvinyltransferase: aroA (DM42_782).
7. 5-O-(1-Carboxyvinyl)-3-phosphoshikimate => Chorismate. 5-O-(1-Carboxyvinyl)-3-phosphoshikimate <=> Chorismate + Orthophosphate (R01714, EC 4.2.3.5). Catalysed by chorismate synthase: aroC (DM42_240).

[Reaction sequence 2]
1. Chorismate => Anthranilate. Chorismate + Ammonia <=> Anthranilate + Pyruvate + H2O (R00985, EC 4.1.3.27). Catalysed by anthranilate synthase component I: trpE (DM42_1309); anthranilate synthase component II: DM42_1310. Alternatively: Chorismate + L-Glutamine <=> Anthranilate + Pyruvate + L-Glutamate (R00986, EC 4.1.3.27). Catalysed by anthranilate synthase component I: trpE; anthranilate synthase component II: DM42_1310.
2. Anthranilate <=> N-(5-Phospho-D-ribosyl)anthranilate. N-(5-Phospho-D-ribosyl)anthranilate + Diphosphate <=> Anthranilate + 5-Phospho-alpha-D-ribose 1-diphosphate (R01073, EC 2.4.2.18). Catalysed by anthranilate phosphoribosyltransferase: trpD (DM42_1311).
3. N-(5-Phospho-D-ribosyl)anthranilate <=> 1-(2-Carboxyphenylamino)-1-deoxy-D-ribulose 5-phosphate (R03509, EC 5.3.1.24). Catalysed by phosphoribosylanthranilate isomerase: DM42_4096.
4. 1-(2-Carboxyphenylamino)-1-deoxy-D-ribulose 5-phosphate <=> Indoleglycerol phosphate. 1-(2-Carboxyphenylamino)-1-deoxy-D-ribulose 5-phosphate <=> Indoleglycerol phosphate + CO2 + H2O (R03508, EC 4.1.1.48). Catalysed by indole-3-glycerol phosphate synthase: DM42_1312.
5. Indoleglycerol phosphate <=> L-Tryptophan. L-Serine + Indoleglycerol phosphate <=> L-Tryptophan + D-Glyceraldehyde 3-phosphate + H2O (R02722, EC 4.2.1.20). Catalysed by tryptophan synthase alpha chain: trpA (DM42_4093); tryptophan synthase beta chain: trpB (DM42_4095).

[Reaction sequence 3]
1. Chorismate <=> Prephenate (R01715, EC 5.4.99.5). Catalysed by chorismate mutase: DM42_826; chorismate mutase / prephenate dehydratase: pheA (DM42_784).
2. Prephenate => Phenylpyruvate. Prephenate <=> Phenylpyruvate + H2O + CO2 (R01373, EC 4.2.1.51, 4.2.1.91). Catalysed by cyclohexadienyl dehydratase: DM42_1672; chorismate mutase / prephenate dehydratase: pheA.
3. Phenylpyruvate <=> L-Phenylalanine. L-Phenylalanine + 2-Oxoglutarate <=> Phenylpyruvate + L-Glutamate (R00694, EC 2.6.1.57, 2.6.1.9). Catalysed by histidinol-phosphate aminotransferase: hisC (DM42_1395), hisC (DM42_2264); aromatic-amino-acid transaminase: DM42_2856, DM42_3611.

[Reaction sequence 4]
1. Chorismate <=> Prephenate. Reaction R01715 (DM42_826, pheA), as in step 1 of reaction sequence 3.
2. Prephenate <=> 3-(4-Hydroxyphenyl)pyruvate. Prephenate + NAD+ <=> 3-(4-Hydroxyphenyl)pyruvate + CO2 + NADH + H+ (R01728, EC 1.3.1.12). Catalysed by prephenate dehydrogenase: DM42_783.
3. 3-(4-Hydroxyphenyl)pyruvate <=> L-Tyrosine. L-Tyrosine + 2-Oxoglutarate <=> 3-(4-Hydroxyphenyl)pyruvate + L-Glutamate (R00734, EC 2.6.1.57, 2.6.1.9). Catalysed by histidinol-phosphate aminotransferase: hisC; aromatic-amino-acid transaminase: DM42_2856, DM42_3611.

[Further reactions]
* Prephenate => L-Arogenate. Oxaloacetate + L-Arogenate <=> L-Aspartate + Prephenate (R01731, EC 2.6.1.57). Catalysed by aromatic-amino-acid transaminase: DM42_2856, DM42_3611.
* L-Arogenate => L-Phenylalanine. L-Arogenate <=> L-Phenylalanine + H2O + CO2 (R00691, EC 4.2.1.51, 4.2.1.91). Catalysed by cyclohexadienyl dehydratase: DM42_1672; chorismate mutase / prephenate dehydratase: pheA.
* 3-Dehydroshikimate => 3,4-Dihydroxybenzoate. 3-Dehydroshikimate <=> 3,4-Dihydroxybenzoate + H2O (R01627, EC 4.2.1.118). Catalysed by 3-dehydroshikimate dehydratase: DM42_5471.
* Shikimate <=> 3-Dehydroshikimate. Shikimate + NAD+ <=> 3-Dehydroshikimate + NADH + H+ (R06847, EC 1.1.1.24). Catalysed by quinate/shikimate dehydrogenase (NAD+): DM42_5473.
* Chorismate => 3-Hydroxybenzoate. Chorismate <=> 3-Hydroxybenzoate + Pyruvate (R10597, EC 4.1.3.45). Catalysed by chorismate lyase / 3-hydroxybenzoate synthase: DM42_2314.
* Indoleglycerol phosphate <=> Indole. Indoleglycerol phosphate <=> Indole + D-Glyceraldehyde 3-phosphate (R02340, EC 4.2.1.20). Catalysed by tryptophan synthase alpha chain: trpA; tryptophan synthase beta chain: trpB.
* Indole => L-Tryptophan. L-Serine + Indole <=> L-Tryptophan + H2O (R00674, EC 4.2.1.20). Catalysed by tryptophan synthase alpha chain: trpA; tryptophan synthase beta chain: trpB.
* L-Phenylalanine => L-Tyrosine. Tetrahydrobiopterin + L-Phenylalanine + Oxygen <=> Dihydrobiopterin + L-Tyrosine + H2O (R01795, EC 1.14.16.1). Catalysed by phenylalanine-4-hydroxylase: phhA (DM42_1702).
* Quinate <=> 3-Dehydroquinate. Quinate + NAD+ <=> 3-Dehydroquinate + NADH + H+ (R01872, EC 1.1.1.24). Catalysed by quinate/shikimate dehydrogenase (NAD+): DM42_5473.

Name of this pathway: Phenylalanine, tyrosine and tryptophan biosynthesis - Burkholderia cepacia DDS 7H-2
KEGG pathway bced00400
Class: Metabolism > Amino acid metabolism

[Modules complete in this genome]
* Shikimate pathway, phosphoenolpyruvate + erythrose-4P => chorismate (M00022)
* Tryptophan biosynthesis, chorismate => tryptophan (M00023)
* Phenylalanine biosynthesis, chorismate => phenylpyruvate => phenylalanine (M00024)
* Tyrosine biosynthesis, chorismate => HPP => tyrosine (M00025)
